Organism: Anaerobacillus alkalidiazotrophicus. Proteins placed by automatic annotation (unreviewed entries).

Sub-pathway: L-ectoine from L-aspartate 4-semialdehyde
Step 1 of 3: diaminobutyrate--2-oxoglutarate transaminase (EC 2.6.1.76). Genes: BKP45_00195 (A0A1S2M972)
  L-2,4-diaminobutanoate + 2-oxoglutarate = L-aspartate 4-semialdehyde + L-glutamate [RHEA:11160]
Step 2 of 3: diaminobutyrate acetyltransferase (EC 2.3.1.178). Genes: ectA (BKP45_00190, A0A1S2M9L2)
  L-2,4-diaminobutanoate + acetyl-CoA = (2S)-4-acetamido-2-aminobutanoate + CoA + H(+) [RHEA:16901]
Step 3 of 3: ectoine synthase (EC 4.2.1.108). Genes: ectC (BKP45_00200, A0A1S2M8Y7)
  (2S)-4-acetamido-2-aminobutanoate = L-ectoine + H2O [RHEA:17281]

Pathway: ectoine biosynthesis (amine and polyamine biosynthesis) in Anaerobacillus alkalidiazotrophicus.
